Pathway: Citrate cycle (TCA cycle) - Methylorubrum populi
KEGG pathway mpo00020
Organism: Methylorubrum populi (Prokaryotes > Bacteria > Alphaproteobacteria > Methylorubrum)
Derived from the reference map by orthology, which does not show that the pathway is active here.
Class: Metabolism > Carbohydrate metabolism

## Citrate cycle (TCA cycle, Krebs cycle) (module M00009, complete in this genome)
(1) Acetyl-CoA + Oxaloacetate <=> Citrate. Citrate + CoA <=> Acetyl-CoA + H2O + Oxaloacetate (R00351, EC 2.3.3.1). Catalysed by citrate synthase: Mpop_5222.
(2) Citrate <=> Isocitrate. Citrate <=> cis-Aconitate + H2O (R01325, EC 4.2.1.3). Catalysed by aconitate hydratase A / 2-methylisocitrate dehydratase: Mpop_2760. Then: Isocitrate <=> cis-Aconitate + H2O (R01900, EC 4.2.1.3). Catalysed by aconitate hydratase A / 2-methylisocitrate dehydratase: Mpop_2760. Alternatively: Citrate <=> Isocitrate (R01324, EC 4.2.1.3). Catalysed by aconitate hydratase A / 2-methylisocitrate dehydratase: Mpop_2760.
(3) Isocitrate => 2-Oxoglutarate. Isocitrate + NADP+ <=> Oxalosuccinate + NADPH + H+ (R01899, EC 1.1.1.42). Catalysed by isocitrate dehydrogenase: Mpop_3338. Then: Oxalosuccinate <=> 2-Oxoglutarate + CO2 (R00268, EC 1.1.1.42). Catalysed by isocitrate dehydrogenase: Mpop_3338. Alternatively: Isocitrate + NADP+ <=> 2-Oxoglutarate + CO2 + NADPH + H+ (R00267, EC 1.1.1.42). Catalysed by isocitrate dehydrogenase: Mpop_3338.
(4) 2-Oxoglutarate + Enzyme N6-(lipoyl)lysine => [Dihydrolipoyllysine-residue succinyltransferase] S-succinyldihydrolipoyllysine. 2-Oxoglutarate + Thiamin diphosphate <=> 3-Carboxy-1-hydroxypropyl-ThPP + CO2 (R00621, EC 1.2.4.2). Catalysed by 2-oxoglutarate dehydrogenase E1 component: Mpop_1584. Then: 3-Carboxy-1-hydroxypropyl-ThPP + Enzyme N6-(lipoyl)lysine <=> [Dihydrolipoyllysine-residue succinyltransferase] S-succinyldihydrolipoyllysine + Thiamin diphosphate (R03316, EC 1.2.4.2). Catalysed by 2-oxoglutarate dehydrogenase E1 component: Mpop_1584. Alternatively: 2-Oxoglutarate + Enzyme N6-(lipoyl)lysine <=> [Dihydrolipoyllysine-residue succinyltransferase] S-succinyldihydrolipoyllysine + CO2 (R01700, EC 1.2.4.2). Catalysed by 2-oxoglutarate dehydrogenase E1 component: Mpop_1584.
(5) [Dihydrolipoyllysine-residue succinyltransferase] S-succinyldihydrolipoyllysine <=> Succinyl-CoA + Enzyme N6-(dihydrolipoyl)lysine. Succinyl-CoA + Enzyme N6-(dihydrolipoyl)lysine <=> CoA + [Dihydrolipoyllysine-residue succinyltransferase] S-succinyldihydrolipoyllysine (R02570, EC 2.3.1.61). Catalysed by 2-oxoglutarate dehydrogenase E2 component (dihydrolipoamide succinyltransferase): Mpop_1583.
(6) Enzyme N6-(dihydrolipoyl)lysine <=> Enzyme N6-(lipoyl)lysine. Enzyme N6-(dihydrolipoyl)lysine + NAD+ <=> Enzyme N6-(lipoyl)lysine + NADH + H+ (R07618, EC 1.8.1.4). Catalysed by dihydrolipoyl dehydrogenase: Mpop_1582, Mpop_2913, Mpop_4561.
(7) Succinyl-CoA <=> Succinate. ATP + Succinate + CoA <=> ADP + Orthophosphate + Succinyl-CoA (R00405, EC 6.2.1.5). Catalysed by succinyl-CoA synthetase alpha subunit: Mpop_1585; succinyl-CoA synthetase beta subunit: Mpop_1586.
(8) Succinate <=> Fumarate. Quinone + Succinate <=> Hydroquinone + Fumarate (R02164, EC 1.3.5.1). Catalysed by succinate dehydrogenase flavoprotein subunit: Mpop_4278; succinate dehydrogenase iron-sulfur subunit: Mpop_4282; succinate dehydrogenase cytochrome b subunit: Mpop_4276; succinate dehydrogenase membrane anchor subunit: Mpop_4277.
(9) Fumarate <=> (S)-Malate. (S)-Malate <=> Fumarate + H2O (R01082, EC 4.2.1.2). Catalysed by fumarate hydratase, class I: Mpop_1253; fumarate hydratase, class II: Mpop_2786.
(10) (S)-Malate => Oxaloacetate. (S)-Malate + NAD+ <=> Oxaloacetate + NADH + H+ (R00342, EC 1.1.1.37). Catalysed by malate dehydrogenase: Mpop_1587. Alternatively: (S)-Malate + Quinone <=> Oxaloacetate + Hydroquinone (R00361, EC 1.1.5.4). Catalysed by malate dehydrogenase (quinone): Mpop_1509.

## Pyruvate oxidation, pyruvate => acetyl-CoA (module M00307, complete in this genome)
(1) Pyruvate + Thiamin diphosphate => 2-(alpha-Hydroxyethyl)thiamine diphosphate. Pyruvate + Thiamin diphosphate <=> 2-(alpha-Hydroxyethyl)thiamine diphosphate + CO2 (R00014, EC 1.2.4.1). Catalysed by pyruvate dehydrogenase E1 component subunit alpha: Mpop_2909; pyruvate dehydrogenase E1 component subunit beta: Mpop_2910.
(2) 2-(alpha-Hydroxyethyl)thiamine diphosphate + Enzyme N6-(lipoyl)lysine <=> [Dihydrolipoyllysine-residue acetyltransferase] S-acetyldihydrolipoyllysine + Thiamin diphosphate (R03270, EC 1.2.4.1). Catalysed by pyruvate dehydrogenase E1 component subunit alpha: Mpop_2909; pyruvate dehydrogenase E1 component subunit beta: Mpop_2910.
(3) [Dihydrolipoyllysine-residue acetyltransferase] S-acetyldihydrolipoyllysine <=> Acetyl-CoA + Enzyme N6-(dihydrolipoyl)lysine. Acetyl-CoA + Enzyme N6-(dihydrolipoyl)lysine <=> CoA + [Dihydrolipoyllysine-residue acetyltransferase] S-acetyldihydrolipoyllysine (R02569, EC 2.3.1.12). Catalysed by pyruvate dehydrogenase E2 component (dihydrolipoyllysine-residue acetyltransferase): Mpop_2912.
* Alternative to steps 1-3: Pyruvate => Acetyl-CoA. Pyruvate + CoA + NAD+ <=> Acetyl-CoA + CO2 + NADH + H+ (R00209, EC 1.2.1.104). Catalysed by pyruvate dehydrogenase E1 component subunit alpha: Mpop_2909; pyruvate dehydrogenase E1 component subunit beta: Mpop_2910; dihydrolipoyl dehydrogenase: Mpop_1582, Mpop_2913, Mpop_4561; pyruvate dehydrogenase E2 component (dihydrolipoyllysine-residue acetyltransferase): Mpop_2912.
(4) Enzyme N6-(dihydrolipoyl)lysine <=> Enzyme N6-(lipoyl)lysine. Reaction R07618 (Mpop_1582, Mpop_2913, Mpop_4561), as in step 6 of module M00009.

## Further reactions
* Oxaloacetate => Phosphoenolpyruvate. ATP + Oxaloacetate <=> ADP + Phosphoenolpyruvate + CO2 (R00341, EC 4.1.1.49). Catalysed by phosphoenolpyruvate carboxykinase (ATP): Mpop_1593.

## Modules complete in this genome
* Citrate cycle, first carbon oxidation, oxaloacetate => 2-oxoglutarate (M00010)
* Citrate cycle, second carbon oxidation, 2-oxoglutarate => oxaloacetate (M00011)
* Gluconeogenesis, oxaloacetate => fructose-6P (M00003)
* Citrate cycle (TCA cycle, Krebs cycle) (M00009)
* Pyruvate oxidation, pyruvate => acetyl-CoA (M00307)
